Jasmonic acid signaling

Organism: Brassica juncea
Source: Plant Reactome R-BJU-6787011

Inferred computationally, by protein orthology, from the curated rice pathway; names of forms and residue numbers follow that pathway's proteins.

Parent pathway: Hormone signaling, transport, and metabolism

Steps (the source gives no order; links and order are inferred where one step's product is used by another):

1. JAZ/MYC binds NINJA
JAZ/MYC complex + NINJA => JAZ/MYC/NINJA complex
Compartment: nucleoplasm
Where:
  JAZ/MYC complex = complex of Ghost homologue of JAZ, MYC like
  MYC like = any of Homologues of MYC like (OS01G0235700), Homologues of MYC2
  Homologues of MYC like (OS01G0235700) = any of BjuB06g58010S, BjuA04g28700S, BjuA03g15600S, BjuA01g26200S, BjuB08g37640S, BjuB01g49810S, BjuB02g62080S, BjuB05g45970S, BjuA10g00560S, BjuA05g01220S
  Homologues of MYC2 = any of BjuB03g29310S, BjuB04g40880S, BjuA06g03140S, BjuA05g21290S, BjuB04g40860S, BjuB02g52450S, BjuA09g51050S, BjuA09g50980S, BjuB05g47260S, BjuB04g14040S, BjuB04g40820S, BjuB03g45560S, BjuA01g35760S, BjuA09g51000S
  NINJA = any of Homologues of NINJA (Os03g0419100), BjuA03g08690S
  Homologues of NINJA (Os03g0419100) = any of BjuB02g07160S, BjuA02g06580S, BjuA03g30340S, BjuA09g67890S, BjuUnng18310S, BjuA07g26860S, BjuB03g24690S, BjuA06g08040S, BjuB03g20340S, BjuA07g30320S, BjuUnng04060S, BjuA09g06010S, BjuB07g29130S
  JAZ/MYC/NINJA complex = complex of JAZ/MYC complex, NINJA
Next: step 2

2. JAZ/MYC/NINJA binds TPL
JAZ/MYC/NINJA complex + Homologues of TPL/TPR1 (Os01g0254100) => JAZ/MYC/NINJA/TPL complex
Compartment: nucleoplasm
Where:
  Homologues of TPL/TPR1 (Os01g0254100) = any of BjuA06g10410S, BjuB04g50050S, BjuA01g08540S, BjuB01g10760S
  JAZ/MYC/NINJA/TPL complex = complex of JAZ/MYC/NINJA complex, Homologues of TPL/TPR1 (Os01g0254100)
Next: step 3

3. JAZ/MYC/NINJA/TPL binds HDA19
JAZ/MYC/NINJA/TPL complex + HDA19 like => JAZ/MYC/NINJA/TPL - HDA19
Compartment: nucleoplasm
Where:
  HDA19 like = any of BjuA01g01670S, Homologues of HDA19 (Os08g0344100)
  Homologues of HDA19 (Os08g0344100) = any of BjuB07g35130S, BjuA06g16770S, BjuA09g64170S, BjuB06g47150S
  JAZ/MYC/NINJA/TPL - HDA19 = complex of JAZ/MYC/NINJA/TPL complex, HDA19 like
Next: step 4

4. MYC induced transcription of JA induced genes
MYC like => MYC induced transcription
Compartment: nucleoplasm
Negative regulators: JAZ/MYC/NINJA/TPL - HDA19

5. Jasmonate conjugation
(-)-jasmonate + ATP + L-Ile => Jasmonyl-isoleucine + AMP + PPi
Compartment: cytosol
Enzyme or catalyst: Homologues of JAR1 (Os01g0221100), ligase activity, forming carbon-nitrogen bonds (EC 6.3)
Where:
  L-Ile = L-isoleucine zwitterion
  Jasmonyl-isoleucine = (-)-Jasmonoyl-L-isoleucine
  Homologues of JAR1 (Os01g0221100) = any of BjuA04g28660S, BjuB01g49760S
Next: step 6

6. COI1 binds JA-Ile conjugate
Homologues of Os01g0853400 [cytosol] + Jasmonyl-isoleucine [cytosol] => COI1 bound to JA-Ile [cytoplasm]
Where:
  Homologues of Os01g0853400 = any of BjuA05g05460S, BjuB08g41200S, BjuA03g38990S
  COI1 bound to JA-Ile = complex of jasmonoyl-isoleucine, Homologues of Os01g0853400
  jasmonoyl-isoleucine = (-)-Jasmonoyl-L-isoleucine

7. Transcription of OsOPR
BjuB02g09240S => Transcription of OsOPR
Compartment: nucleoplasm
Activators (+): MYC like
Negative regulators: JAZ/MYC complex

8. Transcription of PDF 2.1 like
Outputs: BjuB02g54630S
Compartment: nucleoplasm
Activators (+): Homologues of ORA59/ERF Like (Os03g0150200)
Where:
  Homologues of ORA59/ERF Like (Os03g0150200) = any of BjuB01g17620S, BjuA01g13000S

9. SLR1 (Os03g0707600) [cytosol] Transcription repression by SLR1 [nucleoplasm]
Homologues of SLR1 (Os03g0707600) [cytosol] => Transcription repression by SLR1 [nucleoplasm]
Where:
  Homologues of SLR1 (Os03g0707600) = any of BjuA06g04280S, BjuB02g53130S, BjuA09g50100S, BjuB04g41590S

10. ORA59/ERF Like [nucleoplasm] upregulation of ERF [nucleoplasm]
Homologues of ORA59/ERF Like (Os03g0150200) => upregulation of ERF
Compartment: nucleoplasm

Participating genes (60): BjuA01g01670S, BjuA01g08540S, BjuA01g13000S, BjuA01g26200S, BjuA01g35760S, BjuA02g06580S, BjuA03g08690S, BjuA03g15600S, BjuA03g30340S, BjuA03g38990S, BjuA04g28660S, BjuA04g28700S, BjuA05g01220S, BjuA05g05460S, BjuA05g21290S, BjuA06g03140S, BjuA06g04280S, BjuA06g08040S, BjuA06g10410S, BjuA06g16770S, BjuA07g26860S, BjuA07g30320S, BjuA09g06010S, BjuA09g50100S, BjuA09g50980S, BjuA09g51000S, BjuA09g51050S, BjuA09g64170S, BjuA09g67890S, BjuA10g00560S, BjuB01g10760S, BjuB01g17620S, BjuB01g49760S, BjuB01g49810S, BjuB02g07160S, BjuB02g09240S, BjuB02g52450S, BjuB02g53130S, BjuB02g54630S, BjuB02g62080S, BjuB03g20340S, BjuB03g24690S, BjuB03g29310S, BjuB03g45560S, BjuB04g14040S, BjuB04g40820S, BjuB04g40860S, BjuB04g40880S, BjuB04g41590S, BjuB04g50050S, BjuB05g45970S, BjuB05g47260S, BjuB06g47150S, BjuB06g58010S, BjuB07g29130S, BjuB07g35130S, BjuB08g37640S, BjuB08g41200S, BjuUnng04060S, BjuUnng18310S